Fatty acid beta-oxidation in Cohaesibacter celericrescens

Class: Lipid metabolism. Proteins placed by automatic annotation (unreviewed entries).

Member: 3-hydroxyacyl-CoA dehydrogenase (EC 1.1.1.35). Genes: C0081_21435 (A0A2N5XK30)
  a (3S)-3-hydroxyacyl-CoA + NAD(+) = a 3-oxoacyl-CoA + NADH + H(+) [RHEA:22432]
